One subsystem of 2763668.3 (emmamglass/ProbioticsAndWomensHealth), a genome-scale metabolic model of Jutongia huaianensis: 10 reactions and 12 genes.
The model file names no subsystems; reactions are grouped by the subsystem or pathway that their identifiers have in BiGG, VMH, KEGG or MetaCyc, so a group may be only a fragment of its pathway.
Gene identifiers with a prefix, such as cpy:Cphy_2786, appear to be sequence matches in KEGG and can belong to other species.

1. Phosphoribosyladenosine Triphosphate:Pyrophosphate Phosphoribosyltransferase, EC 2.4.2.17
   PRPP + ATP → Phosphoribosyl-ATP + PPi + H+  (cytosol)
   Genes: cpy:Cphy_2786 or anr:Ana3638_16125

2. Phosphoribosyl-Atp Pyrophosphatase, EC 3.6.1.31
   H2O + Phosphoribosyl-ATP → Phosphoribosyl-AMP + PPi + 2 H+  (cytosol)
   Genes: anr:Ana3638_16145

3. 1-(5-phospho-D-ribosyl)-AMP 1,6-hydrolase, EC 3.5.4.19
   H2O + Phosphoribosyl-AMP ⇌ phosphoribosylformiminoaicar-phosphate  (cytosol)
   Genes: anr:Ana3638_16145

4. 1-(5-Phosphoribosyl)-5-[(5-Phosphoribosylamino)Methylideneamino]Imidazole-4-Carboxamide Ketol-Isomerase, EC 5.3.1.16
   phosphoribosylformiminoaicar-phosphate ⇌ phosphoribulosylformimino-AICAR-phosphate  (cytosol)
   Genes: rim:ROI_12940

5. GLUTAMIDOTRANS-RXN, EC 2.4.2.-, 4.1.3.-, 4.3.2.10
   L-Glutamine + phosphoribulosylformimino-AICAR-phosphate → D-erythro-imidazol-glycerol-phosphate + L-Glutamate + H+ + AICAR  (cytosol)
   Genes: nso:NIASO_01460 or cct:CC1_16980 or anr:Ana3638_18490

6. 5-Amino-2-oxopentanoate:2-oxoglutarate aminotransferase, EC 2.6.1.9
   imidazole acetol-phosphate + L-Glutamate ⇌ L-histidinol-phosphate + 2-Oxoglutarate  (cytosol)
   Genes: rho:RHOM_10925 or cdf:CD630_22000

7. HISTIDPHOS-RXN, EC 3.1.3.15
   H2O + L-histidinol-phosphate → Phosphate + L-Histidinol  (cytosol)
   Genes: rho:RHOM_05155

8. Histidinol dehydrogenase, EC 1.1.1.23
   L-Histidinol + NAD ⇌ NADH + H+ + L-Histidinal  (cytosol)
   Genes: rgn:RGna_03510

9. Histidinal dehydrogenase, EC 1.1.1.23
   L-Histidinal + H2O + NAD ⇌ L-Histidine + NADH + 2 H+  (cytosol)
   Genes: rgn:RGna_03510

10. D-erythro-1-(Imidazol-4-yl)glycerol 3-phosphate hydro-lyase, EC 4.2.1.19
   D-erythro-imidazol-glycerol-phosphate → H2O + imidazole acetol-phosphate  (cytosol)
   Genes: ehl:EHLA_1079

Subsystem: Histidine metabolism